EMBL GEMs Bacillus psychrosaccharolyticus ATCC 23296: genome-scale metabolic model of Bacillus psychrosaccharolyticus ATCC 23296
Built automatically with CarveMe from the RefSeq genome (Machado et al. 2018, PMID 30192979).

The model has 1654 reactions, 1163 metabolites and 892 genes. Metabolites by compartment: cytosol 788, extracellular space 201, periplasm 174.
The model file names no subsystems; reactions are grouped by the subsystem or pathway that their identifiers have in BiGG, VMH, KEGG or MetaCyc, so a group may be only a fragment of its pathway.

Subsystems (reactions, genes):
- Exchange and demand reactions: 200, 0
- Transport: 123, 139
- Cell Envelope Biosynthesis: 106, 47
- Transport, Inner Membrane: 104, 45
- Glycerophospholipid metabolism: 96, 12
- Nucleotide Salvage Pathway: 95, 54
- Alternate Carbon Metabolism: 95, 89
- Cofactor and Prosthetic Group Biosynthesis: 92, 85
- Transport, Outer Membrane Porin: 81, 2
- Membrane Lipid Metabolism: 49, 25
- Transport, extracellular: 40, 41
- Arginine and proline metabolism: 27, 31
- Murein Recycling: 26, 10
- Amino acids and related molecules: 23, 19
- Glycolysis / Gluconeogenesis: 22, 31
- Tyrosine, Tryptophan, and Phenylalanine Metabolism: 21, 23
- Purine and Pyrimidine Biosynthesis: 20, 19
- Reactions with no subsystem: 20, 18
- Valine, leucine, and isoleucine metabolism: 19, 14
- Inorganic Ion Transport and Metabolism: 19, 5
- Carbohydrates and related molecules: 16, 19
- Methionine Metabolism: 15, 11
- Threonine and Lysine Metabolism: 14, 17
- Nucleotides and nucleic acids: 13, 8
- Murein Biosynthesis: 12, 6
- Citric Acid Cycle: 12, 17
- Cysteine Metabolism: 12, 11
- Histidine metabolism: 12, 12
- Pyruvate metabolism: 11, 13
- Pentose phosphate pathway: 11, 12
- Oxidative Phosphorylation: 11, 18
- Transport, Outer Membrane: 10, 2
- Folate Metabolism: 10, 12
- Glycine and Serine Metabolism: 10, 12
- Membrane Metabolism: 9, 1
- Alanine and Aspartate Metabolism: 7, 8
- Valine, leucine and isoleucine degradation: 7, 8
- Phosphate and sulfur: 7, 1
- Anaplerotic Reactions: 7, 6
- Aromatic Compound degradation: 6, 2
- Lipids: 6, 6
- Galactose metabolism: 5, 2
- Vitamins and Cofactor Biosynthesis: 5, 3
- Butanoate metabolism: 5, 4
- TCA cycle: 4, 7
- Amino Acid Metabolism: 4, 3
- Sulfur metabolism: 4, 2
- Methylglyoxal Metabolism: 4, 9
- Starch and sucrose metabolism: 4, 5
- 4 hydroxyphenylacetate catabolism: 4, 2
- Membrane bioenergetics: 4, 9
- Pyrimidine metabolism: 4, 3
- Fatty acid activation: 4, 4
- Glutamate metabolism: 4, 5
- Aromatic Acid Breakdown: 3, 2
- Fatty Acid Degradation: 3, 9
- Nucleotide Metabolism: 3, 3
- Glycerolipid metabolism: 3, 8
- Starch metabolism: 3, 2
- Glycine, serine and threonine metabolism: 3, 3
- Purine metabolism: 3, 3
- Pyrimidine catabolism: 3, 1
- Glyoxylate Metabolism: 3, 2
- Tyrosine metabolism: 2, 1
- Propanoate metabolism: 2, 4
- 1 2 Propanediol Catabolism: 2, 1
- ATP-driven transport: 2, 8
- Alternate Carbon and Nitrogen source, Amines and Polyamines Metabolism: 2, 2
- cyanophycin metabolism: 2, 1
- Secondary transporters: 2, 1
- Folate biosynthesis: 2, 2
- Riboflavin metabolism: 2, 1
- Fructose and mannose metabolism: 2, 5
- Energy Metabolism: 2, 0
- Glyoxylate and dicarboxylate metabolism: 2, 4
- Central Metabolism: 2, 3
- NAD Metabolism: 2, 3
- Nitrogen metabolism: 2, 1
- Biomass and maintenance functions: 2, 3
- Ubiquinone and other terpenoid-quinone biosynthesis: 1, 1
- Benzoate degradation: 1, 2
- Urea cycle and metabolism of amino groups: 1, 1
- Vitamins & Cofactor Biosynthesis: 1, 2
- Pyruvate Met: 1, 1
- Purine metabolism (De novo): 1, 2
- Stickland Reaction: 1, 1
- Redox Metabolism: 1, 2
- Ubiquinone Biosynthesis: 1, 1
- Phenylalanine, tyrosine and tryptophan biosynthesis: 1, 2
- Coenzymes and prosthetic groups: 1, 0
- Other function: 1, 1
- Other Amino Acid Metabolism: 1, 1
- Fatty Acid Metabolism: 1, 0
- Fatty acid synthesis: 1, 0
- Methane metabolism: 1, 3
- Respiratory chain: 1, 0
- Glycolysis: 1, 0
- One carbon pool by folate: 1, 2
- Putative Transporters: 1, 0
- Glycogen Metabolism: 1, 1
- Glutathione metabolism: 1, 2
- Terpenoid backbone biosynthesis: 1, 1
- Channel-type facilitator: 1, 6
- Anaplerotic Pathway: 1, 0
- Inositol phosphate metabolism: 1, 0
- Inositol Metabolism: 1, 1
- Wood Ljungadhl Pathway: 1, 0
- Nicotinate and nicotinamide metabolism: 1, 1
- Other: 1, 0
- Vitamin B6 metabolism: 1, 1
- Alternate Carbon source: 1, 0
- Pentose and glucuronate interconversions: 1, 1
- Alanine, aspartate and glutamate metabolism: 1, 1
- Oxidoreduction of electron transfer metabolites: 1, 1
- FUM transport: 1, 1
- SUC transport: 1, 0
- Lipopolysaccharide biosynthesis: 1, 1
- Cofactor and Prosthetic Group Metabolism: 1, 7
- Glycine, serine, alanine, and threonine metabolism: 1, 0
- Thiamine metabolism: 1, 1
- Tryptophan metabolism: 1, 1
- Aminosugar metabolism: 1, 2
- Aromatic Compounds Degradation, Toluene Pathway: 1, 0

Biomass reaction Biomass reaction: 0.000215957 10-Formyltetrahydrofolate + 0.497466 L-Alanine + 0.000215957 S-Adenosyl-L-methionine + 0.286451 L-Arginine + 0.233442 L-Asparagine + 0.233442 L-Aspartate + 52.4155 ATP + 0.00504062 Calcium + 0.00504062 Chloride + 0.000557809 Coenzyme A + 9.68419e-05 Co2+ + 0.129292 CTP + 0.000686609 Cu2+ + 0.0886878 L-Cysteine + 0.0253397 DATP + 0.0261638 DCTP + 0.0261638 DGTP + 0.0253397 DTTP + 0.000215957 Flavin adenine dinucleotide oxidized + 0.00650293 Fe2+ + 0.00756142 Fe3+ + 0.254849 L-Glutamine + 0.254849 L-Glutamate + 0.59329 Glycine + 0.208303 GTP + 47.0666 H2O + 0.0917461 L-Histidine + 0.281354 L-Isoleucine + 0.189029 Potassium + 0.436303 L-Leucine + 0.332324 L-Lysine + 0.148832 L-Methionine + 0.00840103 Magnesium + 0.000215957 5,10-Methylenetetrahydrofolate + 0.000669178 Mn2+ + 9.68419e-05 Menaquinol 8 + 0.00177318 Nicotinamide adenine dinucleotide + 0.000432883 Nicotinamide adenine dinucleotide phosphate + 0.179414 L-Phenylalanine + 0.214074 L-Proline + 0.000215957 Pyridoxal 5'-phosphate + 0.000215957 Riboflavin + 0.208977 L-Serine + 0.004201 Sulfate + 0.000215957 5,6,7,8-Tetrahydrofolate + 0.000215957 Thiamine diphosphate + 0.245675 L-Threonine + 0.0550478 L-Tryptophan + 0.133541 L-Tyrosine + 0.0968419 Undecaprenyl-diphospho-N-acetylmuramoyl-(N-acetylglucosamine)-L-ala-D-glu-meso-2,6-diaminopimeloyl-D-ala-D-ala + 0.139553 UTP + 0.409798 L-Valine + 0.000330231 Zinc => 52.2462 ADP + 52.2462 H+ + 52.242 Phosphate + 0.749462 Diphosphate